L-glutamate biosynthesis via GLT pathway in Cinara cedri

Class: Amino-acid biosynthesis. Proteins placed by automatic annotation (unreviewed entries).

Sub-pathway: L-glutamate from 2-oxoglutarate and L-glutamine (NAD(+) route)
Step 1 of 1: glutamate synthase (NADH) (EC 1.4.1.14). Genes: CINCED_3A006616 (A0A5E4NMK9)
  2 L-glutamate + NAD(+) = L-glutamine + 2-oxoglutarate + NADH + H(+) [RHEA:13753]
